Pathway: Styrene degradation - Flavobacterium columnare
KEGG pathway fco00643
Organism: Flavobacterium columnare (Prokaryotes > Bacteria > Bacteroidota > Flavobacterium)
Genes are placed on KEGG's reference pathway by orthology. The organism may not use every step.
Class: Metabolism > Xenobiotics biodegradation and metabolism

Reactions
Homogentisate => 4-Maleylacetoacetate. Homogentisate + Oxygen <=> 4-Maleylacetoacetate (R02519, EC 1.13.11.5). Catalysed by homogentisate 1,2-dioxygenase: FCOL_10140.
4-Fumarylacetoacetate => Fumarate + Acetoacetate. Acetoacetate + Fumarate <=> 4-Fumarylacetoacetate + H2O (R01364, EC 3.7.1.2). Catalysed by fumarylacetoacetase: FCOL_05705.
